Phospholipid biosynthesis in Candidatus Xiphinematobacter

Genome GCA_016766615.1 (Verrucomicrobiota); 3 of 8 orthologous groups present.

- PlsC, 1-acyl-sn-glycerol-3-phosphate acyltransferase (COG0204; EC 2.3.1.51): JMM75_01715 (QQY07954.1, 213 aa)
- PgsA, Phosphatidylglycerophosphate synthase (COG0558; EC 2.7.8.5): JMM75_00010 (QQY07688.1, 188 aa), JMM75_02785 (QQY07566.1, 193 aa)
- PgpB, Membrane-associated phospholipid phosphatase (COG0671; EC 3.1.3.27): JMM75_01600 (QQY07935.1, 207 aa)
Not found in this genome: PlsB (COG2937), CdsA (COG0575), Cls (COG1502), Psd (COG0688), PgpA (COG1267)
